Dimethylallyl diphosphate biosynthesis in Aedes aegypti

Class: Isoprenoid biosynthesis. Proteins placed by automatic annotation (unreviewed entries).

Sub-pathway: dimethylallyl diphosphate from isopentenyl diphosphate
Step 1 of 1: isopentenyl-diphosphate Delta-isomerase (EC 5.3.3.2). Genes: Q1HQH4
  isopentenyl diphosphate = dimethylallyl diphosphate [RHEA:23284]

Not placed at a step:
Other members. Genes: 5567538 (A0A1S4FCW5)
